L-kynurenine degradation in Roseicyclus mahoneyensis

Class: Amino-acid degradation. Proteins placed by automatic annotation (unreviewed entries).

Sub-pathway: L-alanine and anthranilate from L-kynurenine
Step 1 of 1: kynureninase (EC 3.7.1.3). Genes: kynU (C7455_101339, A0A316H445)
  L-kynurenine + H2O = anthranilate + L-alanine + H(+) [RHEA:16813]
  3-hydroxy-L-kynurenine + H2O = 3-hydroxyanthranilate + L-alanine + H(+) [RHEA:25143]
